Prephenate biosynthesis in Exidia glandulosa HHB12029

Class: Metabolic intermediate biosynthesis. Proteins placed by automatic annotation (unreviewed entries).

Sub-pathway: prephenate from chorismate
Step 1 of 1: chorismate mutase (EC 5.4.99.5). Genes: EXIGLDRAFT_772218 (A0A165FFS7)
  chorismate = prephenate [RHEA:13897]
